Cellular respiration > oxidative phosphorylation > NADH dehydrogenase complex > module N (electron input) > component NQO3
Prasinoderma coloniale, MapMan bin assignment (PLAZA 5.0)

Identifier: 2.4.1.1.3
Parent bin: Cellular respiration > oxidative phosphorylation > NADH dehydrogenase complex > module N (electron input)

Genes assigned to this bin (1):
- PRCOL_00000346
